L-isoleucine biosynthesis in Pseudomonas wadenswilerensis

Class: Amino-acid biosynthesis. Proteins placed by automatic annotation (unreviewed entries).

Sub-pathway: 2-oxobutanoate from L-threonine
Step 1 of 1: threonine ammonia-lyase (EC 4.3.1.19). Genes: ilvA (CCOS864_02347, A0A380T067), ilvA (CCOS864_05317, A0A380T8F5)
  L-threonine = 2-oxobutanoate + NH4(+) [RHEA:22108]

Sub-pathway: L-isoleucine from 2-oxobutanoate
Step 1 of 4: acetolactate synthase (EC 2.2.1.6). Genes: ilvH (CCOS864_00925, A0A380SU50), ilvI (CCOS864_00924, A0A380SW92)
  2 pyruvate + H(+) = (2S)-2-acetolactate + CO2 [RHEA:25249]
Step 2 of 4: ketol-acid reductoisomerase (NADP(+)) (EC 1.1.1.86); ketol-acid reductoisomerase [NAD(P)(+)] (EC 1.1.1.383). Genes: ilvC (CCOS864_00926, A0A380SW44)
  (2R)-2,3-dihydroxy-3-methylbutanoate + NADP(+) = (2S)-2-acetolactate + NADPH + H(+) [RHEA:22068]
  (2R,3R)-2,3-dihydroxy-3-methylpentanoate + NADP(+) = (S)-2-ethyl-2-hydroxy-3-oxobutanoate + NADPH + H(+) [RHEA:13493]
Step 3 of 4: dihydroxy-acid dehydratase (EC 4.2.1.9). Genes: ilvD (CCOS864_05292, A0A380T790)
  (2R)-2,3-dihydroxy-3-methylbutanoate = 3-methyl-2-oxobutanoate + H2O [RHEA:24809]
  (2R,3R)-2,3-dihydroxy-3-methylpentanoate = (S)-3-methyl-2-oxopentanoate + H2O [RHEA:27694]
Step 4 of 4: branched-chain-amino-acid transaminase (EC 2.6.1.42). Genes: ilvE (CCOS864_02045, A0A380SZ60)
  L-isoleucine + 2-oxoglutarate = (S)-3-methyl-2-oxopentanoate + L-glutamate [RHEA:24801]
  L-leucine + 2-oxoglutarate = 4-methyl-2-oxopentanoate + L-glutamate [RHEA:18321]
  L-valine + 2-oxoglutarate = 3-methyl-2-oxobutanoate + L-glutamate [RHEA:24813]
